A0A3L6FDA1
Organism: Zea mays

Receptors in cell-cell communication lists:
- A0A1D6E610: listed by PlantPhoneDB; from orthologs
- A0A1D6E615: listed by PlantPhoneDB; from orthologs
- A0A1D6L824: listed by PlantPhoneDB; from orthologs
- A0A317YDP4: listed by PlantPhoneDB; from orthologs
- A0A317YGZ7: listed by PlantPhoneDB; from orthologs
- A0A3L6EN50: listed by PlantPhoneDB; from orthologs
- A0A3L6F8V5: listed by PlantPhoneDB; from orthologs
- A0A3L6FYS1: listed by PlantPhoneDB; from orthologs
- A0A3L6FZ42: listed by PlantPhoneDB; from orthologs
- A0A3L6G2Z7: listed by PlantPhoneDB; from orthologs
- B4F8T7: listed by PlantPhoneDB; from orthologs
- B6SYA6: listed by PlantPhoneDB; from orthologs
- C0P4E2: listed by PlantPhoneDB; from orthologs
- C0PH58: listed by PlantPhoneDB; from orthologs
- C4J0D3: listed by PlantPhoneDB; from orthologs
- LOC100191439: listed by PlantPhoneDB; from orthologs
- LOC100281741: listed by PlantPhoneDB; from orthologs
- LOC103633057: listed by PlantPhoneDB; from orthologs
- LOC103646216: listed by PlantPhoneDB; from orthologs
- WAK17 (Wall-associated receptor kinase 17): listed by PlantPhoneDB; from orthologs